Selenocysteinyl-tRNA(Sec) biosynthesis in Xylophilus ampelinus

Class: Aminoacyl-tRNA biosynthesis. Proteins placed by automatic annotation (unreviewed entries).

Sub-pathway: L-seryl-tRNA(Sec) from L-serine and tRNA(Sec)
Step 1 of 1: serine--tRNA ligase (EC 6.1.1.11). Genes: serS (DFQ15_12315, A0A318SVJ8)
  tRNA(Sec) + L-serine + ATP = L-seryl-tRNA(Sec) + AMP + diphosphate + H(+) [RHEA:42580]
  tRNA(Ser) + L-serine + ATP = L-seryl-tRNA(Ser) + AMP + diphosphate + H(+) [RHEA:12292]
